# Fructose and mannose metabolism - Rhinolophus hipposideros (lesser horseshoe bat)
KEGG pathway rhii00051
Organism: Rhinolophus hipposideros (lesser horseshoe bat) (Eukaryotes > Animals > Mammals > Chiroptera)
Projected from a reference pathway through KEGG orthologs, so not all of it need apply to this organism.
Only part of this genome's gene assignments is listed here.
Class: Metabolism > Carbohydrate metabolism

Reactions:
- D-Mannose => D-Mannose 6-phosphate. ATP + D-Mannose <=> ADP + D-Mannose 6-phosphate (R01326, EC 2.7.1.1). Catalysed by hexokinase: HK3 (308491813), HK2 (308506354), HK1 (308508350), HKDC1 (308508351).
- GDP-mannose => GDP-4-dehydro-6-deoxy-D-mannose. GDP-mannose <=> GDP-4-dehydro-6-deoxy-D-mannose + H2O (R00888, EC 4.2.1.47). Catalysed by GDPmannose 4,6-dehydratase: GMDS (308500402).
- D-Fructose => D-Fructose 6-phosphate. ATP + D-Fructose <=> ADP + D-Fructose 6-phosphate (R00760, EC 2.7.1.1). Catalysed by hexokinase: HK3, HK2, HK1, HKDC1.
- D-Fructose 6-phosphate => D-Fructose 1,6-bisphosphate. ATP + D-Fructose 6-phosphate <=> ADP + D-Fructose 1,6-bisphosphate (R00756, EC 2.7.1.11). Catalysed by 6-phosphofructokinase 1: PFKL (308488694), PFKM (308502491), PFKP (308503050).
- D-Fructose 1,6-bisphosphate <=> D-Glyceraldehyde 3-phosphate. D-Fructose 1,6-bisphosphate <=> Glycerone phosphate + D-Glyceraldehyde 3-phosphate (R01068, EC 4.1.2.13). Catalysed by fructose-bisphosphate aldolase, class I: ALDOC (308489167), ALDOA (308493509), ALDOB (308505264).
- D-Glyceraldehyde 3-phosphate <=> Glycerone phosphate (R01015, EC 5.3.1.1). Catalysed by triosephosphate isomerase (TIM): TPI1 (308502813).
- beta-D-Fructose 2,6-bisphosphate => D-Fructose 6-phosphate. beta-D-Fructose 2,6-bisphosphate + H2O <=> D-Fructose 6-phosphate + Orthophosphate (R00763, EC 3.1.3.46). Catalysed by 6-phosphofructo-2-kinase / fructose-2,6-biphosphatase 3: PFKFB3 (308498481); 6-phosphofructo-2-kinase / fructose-2,6-biphosphatase 2: PFKFB2 (308487895).
- D-Fructose 1-phosphate <=> Glycerone phosphate + D-Glyceraldehyde (R02568, EC 4.1.2.13). Catalysed by fructose-bisphosphate aldolase, class I: ALDOC, ALDOA, ALDOB.
- D-Glyceraldehyde => D-Glyceraldehyde 3-phosphate. ATP + D-Glyceraldehyde <=> ADP + D-Glyceraldehyde 3-phosphate (R01059, EC 2.7.1.28). Catalysed by triose/dihydroxyacetone kinase / FAD-AMP lyase (cyclizing): TKFC (308504201).
- beta-D-Fructose 2,6-bisphosphate => beta-D-Fructose 6-phosphate. beta-D-Fructose 2,6-bisphosphate + H2O <=> beta-D-Fructose 6-phosphate + Orthophosphate (R02731, EC 3.1.3.46). Catalysed by 6-phosphofructo-2-kinase / fructose-2,6-biphosphatase 3: PFKFB3.
- D-Sorbitol <=> alpha-D-Glucose. D-Sorbitol + NADP+ <=> alpha-D-Glucose + NADPH + H+ (R01787, EC 1.1.1.21). Catalysed by aldehyde reductase: AKR1B1 (308492726).
- L-Fucose 1-phosphate <=> GDP-L-fucose. GTP + L-Fucose 1-phosphate <=> Diphosphate + GDP-L-fucose (R01951, EC 2.7.7.30). Catalysed by fucose-1-phosphate guanylyltransferase: FPGT (308501230).

Modules complete in this genome:
- GDP-Man biosynthesis, Man => GDP-Man (M01015)
